Organism: Diacronema lutheri. Proteins placed by automatic annotation (unreviewed entries).

Sub-pathway: (R,R)-butane-2,3-diol from pyruvate
Step 2 of 3: acetolactate decarboxylase (EC 4.1.1.5). Genes: KFE25_011282 (A0A8J5XB72), KFE25_010958 (A0A8J6C453)
  (2S)-2-acetolactate + H(+) = (R)-acetoin + CO2 [RHEA:21580]

Pathway: (R,R)-butane-2,3-diol biosynthesis (polyol metabolism) in Diacronema lutheri.
